One subsystem of KBase model GCF_001750785.1, a genome-scale metabolic model of Streptomyces rubrolavendulae: 15 reactions and 18 genes.
The model file names no subsystems; reactions are grouped by the subsystem or pathway that their identifiers have in BiGG, VMH, KEGG or MetaCyc, so a group may be only a fragment of its pathway.

- Succinyl-CoA + L-Homoserine → CoA + O-Succinyl-L-homoserine in the cytosol. Succinyl-CoA:L-homoserine O-succinyltransferase (EC 2.3.1.46), no gene assigned.
- H2S + O-Succinyl-L-homoserine → Succinate + Homocysteine in the cytosol. O4-succinyl-L-homoserine:hydrogen sulfide S-(3-amino-3-carboxypropyl)transferase (EC 2.5.1.-, 2.5.1.48), encoded by A4G23_RS07610.
- S-Adenosyl-L-methionine + Homocysteine → S-Adenosyl-homocysteine + L-Methionine + H+ in the cytosol. S-Adenosyl-L-methionine:L-homocysteine S-methyltransferase (EC 2.1.1.10), encoded by A4G23_RS24635.
- H2O + S-Adenosyl-homocysteine ⇌ Homocysteine + Adenosine in the cytosol. S-Adenosyl-L-homocysteine hydrolase (EC 3.3.1.1), encoded by A4G23_RS09930.
- Homocysteine + 5-Methyltetrahydrofolate ⇌ L-Methionine + Tetrahydrofolate in the cytosol. 5-Methyltetrahydrofolate:L-homocysteine S-methyltransferase (EC 2.1.1.13), encoded by A4G23_RS04365 and A4G23_RS25815.
- H2O + ATP + L-Methionine → Phosphate + PPi + S-Adenosyl-L-methionine + H+ in the cytosol. ATP:L-methionine S-adenosyltransferase (EC 2.5.1.6), encoded by A4G23_RS03510.
- S-Adenosyl-L-methionine + H+ → CO2 + S-Adenosylmethioninamine in the cytosol. S-adenosyl-L-methionine carboxy-lyase [(5-deoxy-5-adenosyl)(3-aminopropyl)methylsulfonium-forming] (EC 4.1.1.50), no gene assigned.
- Putrescine + S-Adenosylmethioninamine → H+ + 5-Methylthioadenosine + Spermidine in the cytosol. S-Adenosylmethioninamine:putrescine 3-aminopropyltransferase (EC 2.5.1.16), encoded by A4G23_RS24130 and A4G23_RS00810 and A4G23_RS14490.
- Phosphate + 5-Methylthioadenosine ⇌ Adenine + methylthioribose-1-phosphate in the cytosol. S-methyl-5'-thioadenosine:phosphate S-methyl-5-thio-alpha-D-ribosyl-transferase (EC 2.4.2.28), encoded by A4G23_RS10915.
- methylthioribose-1-phosphate ⇌ methylthioribulose-1-phosphate in the cytosol. 5-Methylthio-5-deoxy-D-ribose-1-phosphate ketol-isomerase (EC 5.3.1.23), encoded by A4G23_RS09870.
- H2O + L-Methionine + trdox ⇌ L-Methionine S-oxide + trdrd in the cytosol. L-methionine:oxidized-thioredoxin S-oxidoreductase (EC 1.8.4.13, 1.8.4.14), encoded by A4G23_RS17905.
- H2S2O3 + O-Acetyl-L-homoserine + trdrd → Acetate + H+ + Sulfite + Homocysteine + trdox in the cytosol. O-acetyl-L-homoserine acetate-lyase (L-homocysteine forming), encoded by A4G23_RS07610.
- H2S + O-Acetyl-L-serine → Acetate + L-Cysteine in the cytosol. O3-acetyl-L-serine:hydrogen-sulfide 2-amino-2-carboxyethyltransferase (EC 2.5.1.47, 2.5.1.65), encoded by (A4G23_RS21680 and A4G23_RS09450) or (A4G23_RS01790 and A4G23_RS23250).
- H2O + L-Cysteine → NH3 + Pyruvate + H+ + H2S in the cytosol. L-Cysteine hydrogen-sulfide-lyase (deaminating; pyruvate-forming) (EC 4.1.99.1, 4.4.1.1, 4.4.1.28), encoded by A4G23_RS13650 and A4G23_RS17930.
- H2S + O-Acetyl-L-homoserine → Acetate + Homocysteine in the cytosol. O-acetyl-L-homoserine:hydrogen sulfide S-(3-amino-3-carboxypropyl)transferase (EC 2.5.1.49, 4.2.99.10), encoded by A4G23_RS07610.

Genes: A4G23_RS24635, A4G23_RS21680, A4G23_RS09450, A4G23_RS01790, A4G23_RS23250, A4G23_RS09870, A4G23_RS10915, A4G23_RS07610, A4G23_RS13650, A4G23_RS17930, A4G23_RS03510, A4G23_RS17905, A4G23_RS04365, A4G23_RS25815, A4G23_RS24130, A4G23_RS00810, A4G23_RS14490, A4G23_RS09930

Subsystem: Cysteine and methionine metabolism